Ectoine biosynthesis in Pseudooceanicola marinus

Class: Amine and polyamine biosynthesis. Proteins placed by automatic annotation (unreviewed entries).

Sub-pathway: L-ectoine from L-aspartate 4-semialdehyde
Step 1 of 3: diaminobutyrate--2-oxoglutarate transaminase (EC 2.6.1.76). Genes: ectB (PSM7751_03251, A0A1X6ZW42)
  L-2,4-diaminobutanoate + 2-oxoglutarate = L-aspartate 4-semialdehyde + L-glutamate [RHEA:11160]
Step 2 of 3: diaminobutyrate acetyltransferase (EC 2.3.1.178). Genes: ectA (PSM7751_03252, A0A1X6ZY92)
  L-2,4-diaminobutanoate + acetyl-CoA = (2S)-4-acetamido-2-aminobutanoate + CoA + H(+) [RHEA:16901]
Step 3 of 3: ectoine synthase (EC 4.2.1.108). Genes: ectC (PSM7751_03250, A0A1X6ZW01)
  (2S)-4-acetamido-2-aminobutanoate = L-ectoine + H2O [RHEA:17281]
